Pathway: Motor proteins - Felis catus (domestic cat)
KEGG pathway fca04814
Organism: Felis catus (domestic cat) (Eukaryotes > Animals > Mammals > Carnivora)
Derived from the reference map by orthology, which does not show that the pathway is active here.
Class: Cellular Processes > Cell motility

## Genes
- DCTN1 (101084533): dynactin subunit 1 isoform X10 [K04648]
- ACTG1 (100144392): actin, cytoplasmic 2 [K05692]
- ACTB (101098507): actin, cytoplasmic 1 [K05692]
- MYL1 (101099140): myosin light chain 1\/3, skeletal muscle isoform isoform X2 [K05738]
- TNNC1 (101082986): troponin C, slow skeletal and cardiac muscles [K05865]
- TUBAL3 (101080975): tubulin alpha chain-like 3 [K07374]
- 101081992: tubulin alpha-1C chain [K07374]
- 101090556: tubulin alpha-3 chain [K07374]
- TUBA4A (101095277): tubulin alpha-4A chain isoform X2 [K07374]
- 101096402: tubulin alpha-1B chain [K07374]
- TUBA1A (101096902): tubulin alpha-1A chain [K07374]
- TUBA8 (101098780): tubulin alpha-8 chain isoform X1 [K07374]
- TUBA5 (101099268): tubulin alpha-8 chain isoform X1 [K07374]
- TUBB1 (100188929): tubulin beta-1 chain [K07375]
- TUBB4B (101084324): tubulin beta-4B chain [K07375]
- TUBB2B (101084876): tubulin beta-2B chain [K07375]
- TUBB4A (101086953): tubulin beta-4A chain [K07375]
- TUBB (101095657): tubulin beta chain [K07375]
- TUBB6 (101096420): tubulin beta-6 chain isoform X1 [K07375]
- TUBB2A (109499596): tubulin beta-2A chain [K07375]
- MYO3A (101086983): myosin-IIIa isoform X2 [K08834; EC 2.7.11.1]
- MYO3B (101088260): myosin-IIIb isoform X1 [K08834; EC 2.7.11.1]
- TPM3 (101099019): tropomyosin alpha-3 chain isoform X9 [K09290]
- MYL2 (101101169): myosin regulatory light chain 2, ventricular/cardiac muscle isoform [K10351]
- MYH10 (101082861): myosin-10 isoform X1 [K10352]
- MYH9 (101093785): myosin-9 [K10352]
- MYH11 (101097693): myosin-11 isoform X1 [K10352]
- MYH14 (101099674): LOW QUALITY PROTEIN: myosin-14 [K10352]
- ACTA1 (101095439): actin, alpha skeletal muscle [K10354]
- MYO1E (101080459): unconventional myosin-Ie [K10356]
- MYO1B (101080906): unconventional myosin-Ib isoform X1 [K10356]
- MYO1A (101089622): unconventional myosin-Ia isoform X5 [K10356]
- MYO1F (101092665): unconventional myosin-If [K10356]
- MYO1H (101093806): unconventional myosin-Ih isoform X2 [K10356]
- MYO1D (101095140): unconventional myosin-Id isoform X3 [K10356]
- MYO1G (101100116): unconventional myosin-Ig isoform X1 [K10356]
- MYO1C (101101176): unconventional myosin-Ic isoform X1 [K10356]
- MYO5A (101081303): unconventional myosin-Va isoform X1 [K10357]
- MYO5C (101081552): unconventional myosin-Vc isoform X1 [K10357]
- MYO5B (101094380): unconventional myosin-Vb isoform X1 [K10357]
- MYO6 (101094760): unconventional myosin-VI isoform X1 [K10358]
- MYO7A (101087602): unconventional myosin-VIIa isoform X1 [K10359]
- MYO9A (101093691): unconventional myosin-IXa isoform X2 [K10360]
- MYO9B (101095321): unconventional myosin-IXb isoform X1 [K10360]
- MYO15A (101087019): unconventional myosin-XV [K10361]
- MYO15B (101094967): myosin XVB [K10361]
- MYO18B (101083461): unconventional myosin-XVIIIb [K10362]
- MYO18A (101093974): unconventional myosin-XVIIIa isoform X20 [K10362]
- CAPZA3 (101084548): F-actin-capping protein subunit alpha-3 [K10364]
- CAPZA1 (101098072): F-actin-capping protein subunit alpha-1 isoform X1 [K10364]
- CAPZA2 (493670): F-actin-capping protein subunit alpha-2 [K10364]
- CAPZB (101090785): F-actin-capping protein subunit beta isoform X1 [K10365]
- TNNI1 (101096197): troponin I, slow skeletal muscle [K10371]
- TNNT1 (101086360): troponin T, slow skeletal muscle isoform X1 [K10372]
- TPM1 (101091450): tropomyosin alpha-1 chain isoform X15 [K10373]
- TPM2 (101087790): tropomyosin beta chain isoform X1 [K10374]
- TPM4 (101092247): tropomyosin alpha-4 chain isoform X1 [K10375]
- TUBG1 (101097283): LOW QUALITY PROTEIN: tubulin gamma-1 chain [K10389]
- 101099090: tubulin gamma-2 chain isoform X1 [K10389]
- TUBD1 (101092969): tubulin delta chain isoform X1 [K10390]
- TUBE1 (101085977): tubulin epsilon chain isoform X1 [K10391]
- KIF1C (101091058): kinesin-like protein KIF1C isoform X1 [K10392]
- KIF1A (101095360): kinesin-like protein KIF1A isoform X1 [K10392]
- KIF1B (101095508): kinesin-like protein KIF1B isoform X1 [K10392]
- KIF2B (101087183): kinesin-like protein KIF2B [K10393]
- KIF2C (101087504): kinesin-like protein KIF2C isoform X1 [K10393]
- KIF24 (101090399): kinesin-like protein KIF24 isoform X2 [K10393]
- KIF2A (101099932): kinesin-like protein KIF2A isoform X1 [K10393]
- KIF3A (101096284): kinesin-like protein KIF3A isoform X4 [K10394]
- KIF4A (101088393): chromosome-associated kinesin KIF4A [K10395]
- KIF5B (101092693): kinesin-1 heavy chain isoform X1 [K10396; EC 5.6.1.3]
- KIF5A (101094768): kinesin heavy chain isoform X2 [K10396; EC 5.6.1.3]
- KIF5C (101098883): kinesin heavy chain [K10396; EC 5.6.1.3]
- KIF6 (101096233): kinesin-like protein KIF6 isoform X1 [K10397]
- KIF9 (101096958): kinesin-like protein KIF9 isoform X1 [K10397]
- KIF11 (101085662): kinesin-like protein KIF11 isoform X1 [K10398]
- KIF12 (101082859): kinesin-like protein KIF12 isoform X7 [K10399]
- KIF15 (101080949): kinesin-like protein KIF15 isoform X1 [K10400]
- KIF18A (101082944): kinesin-like protein KIF18A [K10401]
- KIF20B (101080407): kinesin-like protein KIF20B isoform X1 [K10402]
- KIF20A (101086197): kinesin-like protein KIF20A isoform X1 [K10402]
- KIF22 (101095786): kinesin-like protein KIF22 isoform X2 [K10403]
- KIF26A (101086658): kinesin-like protein KIF26A isoform X2 [K10404]
- KIF26B (101090829): kinesin-like protein KIF26B isoform X1 [K10404]
- KIFC1 (111556164): kinesin-like protein KIFC1 isoform X1 [K10405; EC 5.6.1.4]
- KIFC3 (101086770): kinesin-like protein KIFC3 isoform X4 [K10406]
- KIFC2 (101096949): kinesin-like protein KIFC2 isoform X3 [K10406]
- KLC2 (101082343): kinesin light chain 2 isoform X1 [K10407]
- KLC3 (101084245): kinesin light chain 3 [K10407]
- KLC4 (101084963): kinesin light chain 4 [K10407]
- KLC1 (101099130): kinesin light chain 1 isoform X1 [K10407]
- DNAH12 (101080950): dynein axonemal heavy chain 12 isoform X1 [K10408]
- DNAH1 (101082048): LOW QUALITY PROTEIN: dynein axonemal heavy chain 1 [K10408]
- DNAH17 (101082357): dynein axonemal heavy chain 17 isoform X1 [K10408]
- DNAH7 (101082681): dynein axonemal heavy chain 7 isoform X1 [K10408]
- DNAH10 (101084743): dynein axonemal heavy chain 10 isoform X1 [K10408]
- DNAH14 (101084763): dynein axonemal heavy chain 14 isoform X1 [K10408]
- DNAH9 (101086188): dynein axonemal heavy chain 9 isoform X1 [K10408]
- DNAH6 (101089345): dynein axonemal heavy chain 6 isoform X1 [K10408]
- DNAH5 (101091923): LOW QUALITY PROTEIN: dynein axonemal heavy chain 5 [K10408]
- DNAH3 (101092726): dynein axonemal heavy chain 3 isoform X1 [K10408]
- DNAH11 (101094997): dynein axonemal heavy chain 11 isoform X1 [K10408]
- DNAH8 (101095258): dynein axonemal heavy chain 8 isoform X1 [K10408]
- DNAH2 (101099759): LOW QUALITY PROTEIN: dynein axonemal heavy chain 2 [K10408]
- DNAI1 (101083042): dynein axonemal intermediate chain 1 isoform X1 [K10409]
- DNALI1 (101090535): axonemal dynein light intermediate polypeptide 1 [K10410]
- DNAL1 (101088251): dynein axonemal light chain 1 [K10411]
- DNAL4 (101082167): dynein axonemal light chain 4 [K10412]
- DYNC1H1 (101082576): cytoplasmic dynein 1 heavy chain 1 [K10413]
- DYNC2H1 (101082005): cytoplasmic dynein 2 heavy chain 1 isoform X1 [K10414]
- DYNC1I2 (101089708): cytoplasmic dynein 1 intermediate chain 2 isoform X4 [K10415]
- DYNC1I1 (101092506): cytoplasmic dynein 1 intermediate chain 1 isoform X4 [K10415]
- DYNC1LI1 (101093542): LOW QUALITY PROTEIN: cytoplasmic dynein 1 light intermediate chain 1 [K10416]
- DYNC1LI2 (101095299): cytoplasmic dynein 1 light intermediate chain 2 [K10416]
- DYNC2LI1 (101099037): cytoplasmic dynein 2 light intermediate chain 1 isoform X1 [K10417]
- DYNLL1 (101096515): dynein light chain 1, cytoplasmic [K10418]
- DYNLL2 (101098906): dynein light chain 2, cytoplasmic [K10418]
- 111557048: LOW QUALITY PROTEIN: dynein light chain 1, cytoplasmic-like [K10418]
- DYNLRB2 (101083561): dynein light chain roadblock-type 2 [K10419]
- DYNLRB1 (101085876): dynein light chain roadblock-type 1 isoform X1 [K10419]
- DYNLT3 (101086627): dynein light chain Tctex-type 3 isoform X1 [K10420]
- DYNLT1 (101088753): dynein light chain Tctex-type 1 [K10420]
- DCTN2 (101093950): dynactin subunit 2 isoform X3 [K10424]
- DCTN3 (101083978): dynactin subunit 3 isoform X6 [K10425]
- DCTN4 (101082211): dynactin subunit 4 isoform X2 [K10426]
- DCTN5 (101098762): dynactin subunit 5 isoform X1 [K10427]
- DCTN6 (101089348): dynactin subunit 6 isoform X3 [K10428]
- 101093140: dynactin subunit 6 [K10428]
- DNAI2 (101087691): dynein axonemal intermediate chain 2 isoform X1 [K11143]
- CENPE (101093853): centromere-associated protein E isoform X1 [K11498]
- TNNC2 (101086796): troponin C, skeletal muscle [K12042]
- TNNI2 (102901941): troponin I, fast skeletal muscle [K12043]
- TNNI3 (493744): troponin I, cardiac muscle [K12044]
- TNNT2 (493940): troponin T, cardiac muscle [K12045]
- TNNT3 (101091149): troponin T, fast skeletal muscle isoform X1 [K12046]
- ACTA2 (101093547): actin, aortic smooth muscle [K12313]
- ACTC1 (101095586): actin, alpha cardiac muscle 1 [K12314]
- ACTG2 (101082743): actin, gamma-enteric smooth muscle [K12315]
- MYO10 (101088985): unconventional myosin-X isoform X1 [K12559]
- MYL3 (101084780): myosin light chain 3 [K12749]
- MYL4 (100316866): myosin light chain 4 [K12750]
- MYL6B (101095991): myosin light chain 6B [K12751]
- MYL6 (101096244): myosin light polypeptide 6 isoform X1 [K12751]
- MYL5 (493974): myosin light chain 5 [K12753]
- MYL7 (101095326): myosin regulatory light chain 2, atrial isoform isoform X2 [K12754]
- MYL9 (101097882): myosin regulatory light polypeptide 9 isoform X1 [K12755]
- MYL10 (101082365): myosin regulatory light chain 10 isoform X1 [K12756]
- 101085247: myosin regulatory light chain 12B [K12757]
- 101085837: myosin regulatory light polypeptide 9 isoform X2 [K12757]
- MYL11 (101094812): myosin regulatory light chain 2, skeletal muscle isoform [K12758]
- STARD9 (101082318): stAR-related lipid transfer protein 9 isoform X1 [K16491]
- HOOK3 (101101306): protein Hook homolog 3 isoform X6 [K16536]
- ACTR1A (101081833): alpha-centractin [K16575]
- ACTR1B (101090508): beta-centractin [K16575]
- ACTR10 (101095987): actin-related protein 10 isoform X1 [K16576]
- BICDL2 (101099350): BICD family-like cargo adapter 2 isoform X1 [K16756]
- BICDL1 (101101596): BICD family-like cargo adapter 1 isoform X1 [K16756]
- KIF23 (101098230): kinesin-like protein KIF23 isoform X3 [K17387]
- MYO16 (101095545): unconventional myosin-XVI isoform X3 [K17481]
- MYH6 (101095986): myosin-6 [K17751]
- MYH7 (101096736): myosin-7 [K17751]
- KIF13B (101081799): kinesin-like protein KIF13B [K17914]
- KIF13A (101091021): kinesin-like protein KIF13A isoform X1 [K17914]
- KIF14 (101094726): kinesin-like protein KIF14 isoform X1 [K17915]
- KIF16B (101096718): kinesin-like protein KIF16B isoform X1 [K17916]
- KIF25 (101081637): kinesin-like protein KIF25 isoform X1 [K18627]
- KIF7 (101090619): kinesin-like protein KIF7 isoform X1 [K18806]
- KIF3B (101094089): kinesin-like protein KIF3B [K20196]
- KIF3C (101085199): kinesin-like protein KIF3C isoform X1 [K20197]
- KIF17 (101093285): kinesin-like protein KIF17 isoform X3 [K20198]
- MYO7B (101095671): unconventional myosin-VIIb [K21868]
- KIF21A (101095182): kinesin-like protein KIF21A isoform X1 [K24185]
- KIF21B (101098602): kinesin-like protein KIF21B isoform X1 [K24185]
- KIF27 (101099408): kinesin-like protein KIF27 isoform X2 [K24186]
- MYH15 (101083538): myosin-15 [K24220]
- 101083886: myosin-13 isoform X1 [K24220]
- MYH1 (101084401): myosin-1 [K24220]
- MYH3 (101084662): myosin-3 [K24220]
- MYH4 (101085080): myosin-4 [K24220]
- MYH2 (101085328): myosin-2 [K24220]
- MYH7B (101088400): myosin-7B isoform X1 [K24220]
- 105261153: myosin-8 [K24220]
- DNAI3 (101091957): dynein axonemal intermediate chain 3 [K24722]
- DNAI4 (101086583): LOW QUALITY PROTEIN: dynein axonemal intermediate chain 4 [K24723]
- KIFAP3 (101084337): kinesin-associated protein 3 [K25388]
- DYNLT2 (109500059): dynein light chain Tctex-type protein 2 [K25419]
- DYNLT4 (101100903): dynein light chain Tctex-type 4 [K25420]
- DYNLT5 (101086327): dynein light chain Tctex-type 5 [K25421]
- MYO19 (101088036): unconventional myosin-XIX isoform X2 [K25838]
- KIF18B (101082195): kinesin-like protein KIF18B isoform X2 [K26156]
- KIF19 (101087950): LOW QUALITY PROTEIN: kinesin-like protein KIF19 [K26157]
- 101091832: kinesin-like protein KIF19 isoform X1 [K26157]
